A KEGG organism pathway
Organism: Pasteurella multocida ATCC 43137 (Prokaryotes > Bacteria > other Gammaproteobacteria > Pasteurella)
Projected from a reference pathway through KEGG orthologs, so not all of it need apply to this organism.

Reaction sequence 1
(1) L-Glutamate => gamma-L-Glutamyl-L-cysteine. ATP + L-Glutamate + L-Cysteine <=> ADP + Orthophosphate + gamma-L-Glutamyl-L-cysteine (R00894, EC 6.3.2.2). Catalysed by glutamate---cysteine ligase: gshAB (DR93_920).
(2) gamma-L-Glutamyl-L-cysteine => Glutathione. ATP + gamma-L-Glutamyl-L-cysteine + Glycine <=> ADP + Orthophosphate + Glutathione (R00497, EC 6.3.2.3). Catalysed by glutamate---cysteine ligase / glutathione synthase: gshAB.

Further reactions
- NADPH + Glutathione disulfide => NADP+ + Glutathione. 2 Glutathione + NADP+ <=> Glutathione disulfide + NADPH + H+ (R00115, EC 1.8.1.7). Catalysed by glutathione reductase (NADPH): gor (DR93_731).
- Cys-Gly => Glycine + L-Cysteine. Cys-Gly + H2O <=> L-Cysteine + Glycine (R00899, EC 3.4.11.1, 3.4.11.2, 3.4.11.23, 3.4.13.-). Catalysed by leucyl aminopeptidase: DR93_1871; aminopeptidase N: pepN (DR93_1448); dipeptidase D: pepD (DR93_201); PepB aminopeptidase: pepB (DR93_940).
- RX + Glutathione => R-S-Glutathione. RX + Glutathione <=> Halide + R-S-Glutathione (R03522, EC 2.5.1.18). Catalysed by glutathione S-transferase: DR93_863, DR93_395.
- R-S-Cysteinylglycine => S-Substituted L-cysteine + Glycine. R-S-Cysteinylglycine + H2O <=> S-Substituted L-cysteine + Glycine (R04951, EC 3.4.11.1, 3.4.11.2, 3.4.11.23, 3.4.13.-). Catalysed by leucyl aminopeptidase: DR93_1871; aminopeptidase N: pepN; dipeptidase D: pepD; PepB aminopeptidase: pepB.
- Glutathione => Glutathione disulfide. 2 Glutathione + ROOH <=> Glutathione disulfide + H2O + ROH (R12578, EC 1.11.1.27). Catalysed by glutathione-dependent peroxiredoxin: DR93_598.
- NADP+ => NADPH. Isocitrate + NADP+ <=> 2-Oxoglutarate + CO2 + NADPH + H+ (R00267, EC 1.1.1.42). Catalysed by isocitrate dehydrogenase: icd (DR93_455).
- NADP+ => NADPH. 6-Phospho-D-gluconate + NADP+ <=> D-Ribulose 5-phosphate + CO2 + NADPH + H+ (R01528, EC 1.1.1.44). Catalysed by 6-phosphogluconate dehydrogenase: gnd (DR93_398).
- NADP+ => NADPH. beta-D-Glucose 6-phosphate + NADP+ <=> D-Glucono-1,5-lactone 6-phosphate + NADPH + H+ (R02736, EC 1.1.1.363, 1.1.1.49). Catalysed by glucose-6-phosphate 1-dehydrogenase: zwf (DR93_393).
- L-Ornithine => Putrescine. L-Ornithine <=> Putrescine + CO2 (R00670, EC 4.1.1.17). Catalysed by ornithine decarboxylase: DR93_1645.

Name of this pathway: Glutathione metabolism - Pasteurella multocida ATCC 43137
KEGG pathway pmul00480
Class: Metabolism > Metabolism of other amino acids
